Galactose metabolism in Stobaculum longum ACC2
Subsystem of AGORA2 Stobaculum longum ACC2, a genome-scale metabolic model of Stobaculum longum ACC2, version 2.01. It holds 3 reactions and 5 genes.
Reactions are grouped by the subsystem they have in other AGORA2 strains.

1. Galactokinase, EC 2.7.1.6
   ATP + D-Galactose → ADP + D-galactopyranose 1-phosphate + H+  (cytoplasm)
   Genes: HMPREF9623_RS05040

2. Galactose-1-Phosphate Uridylyltransferase, EC 2.7.7.10, 2.7.7.64
   D-galactopyranose 1-phosphate + H+ + UTP ⇌ Diphosphate + UDP-D-galactose(2-)  (cytoplasm)
   Genes: HMPREF9623_RS09460

3. UDPglucose 4-Epimerase, EC 5.1.3.2
   UDPglucose ⇌ UDP-D-galactose(2-)  (cytoplasm)
   Genes: HMPREF9623_RS01390 or HMPREF9623_RS06515 or HMPREF9623_RS03995

Genes: HMPREF9623_RS05040, HMPREF9623_RS09460, HMPREF9623_RS01390, HMPREF9623_RS06515, HMPREF9623_RS03995